Cell division > meiotic recombination > meiotic double strand break initiation > accessory protein (PRD1/MEI1)
Beta vulgaris subsp. vulgaris, MapMan bin assignment (MapMan store resource 534)

Identifier: 13.3.2.2
Parent bin: Cell division > meiotic recombination > meiotic double strand break initiation

Genes assigned to this bin (1):
- bv3_065300_srtx
